misc > gluco-, galacto- and mannosidases > alpha-galactosidase
Eucalyptus grandis, MapMan bin assignment (MapMan 3, Phytozome 201)

Identifier: 26.3.1
Parent bin: misc > gluco-, galacto- and mannosidases

Genes assigned to this bin (18):
EUGRSUZ_K01950 EUGRSUZ_K01953 EUGRSUZ_K01954 EUGRSUZ_K01958 EUGRSUZ_K01959 EUGRSUZ_K01961 EUGRSUZ_L00881 EUGRSUZ_L01888 EUGRSUZ_L01889 EUGRSUZ_L02199 LOC104418062 LOC104425585 LOC104425586 LOC104425590 LOC104425595 LOC104427565 LOC104427566 XM_030624176.1
